# Mitophagy - animal - Propithecus coquereli (Coquerel's sifaka)
KEGG pathway pcoq04137
Organism: Propithecus coquereli (Coquerel's sifaka) (Eukaryotes > Animals > Mammals > Primates)
The steps and any description are KEGG's general ones. This genome's genes are matched to them by orthology.
Class: Cellular Processes > Transport and catabolism

Mitochondria act as the energy powerhouse of the cell, and are essential for eukaryotic cells to grow and function normally. However, deleterious byproducts of oxidative phosphorylation process called reactive oxidative species (ROS) lead to mitochondrial dysfunction. If the damage is too excessive to be repaired, such mitochondria are selectively recognized and targeted for degradation by a specific mode of autophagy, termed mitophagy. The loss of the mitochondrial membrane potential can induce mitophagy, involving the kinase PINK1 and the E3 ligase Parkin. PINK1 serves as the sensor for the mitochondrial depolarization and recruits Parkin, followed by ubiquitin-dependent recruitment of mitophagy receptors. There are also several PINK1/Parkin-independent mitophagy pathways, in which a group of LIR-containing receptors are required in response to different stimuli. Mitophagy contributes to the maintenance of a healthy mitochondrial network and the prevention of programmed cell death.

## Interactions and regulation (reference wiring, genes placed by orthology)
AMFR activates the complex of UBC group (UBC, RPS27A, 105818097 [RP-L40e], 105818146 [RP-L40e]) + MFN1 group (MFN1, MFN2, RHOT1, RHOT2, FKBP8, TOMM70) by ubiquitination.
SMURF1/SMURF2 activates the complex of UBC group + MFN1 group by ubiquitination.
TRAF2 activates the complex of UBC group + MFN1 group by ubiquitination.
MARCHF5 activates the complex of UBC group + MFN1 group by ubiquitination.
AMBRA1 activates PINK1 and HUWE1.
PINK1 activates BCL2L1/105814728 [BCL2L1] by phosphorylation.
BCL2L1/105814728 [BCL2L1] inhibits PGAM5.
PGAM5 inhibits FUNDC1 by dephosphorylation.
FUNDC1 binds GABARAPL2 group (GABARAPL2, GABARAPL1, GABARAP, MAP1LC3A, MAP1LC3B, 105810391 [MAP1LC]).
HUWE1 activates the complex of UBC group + MFN1 group by ubiquitination.
The complex of PINK1 + TOMM40L/TOMM40 + TOMM70 + TOMM20/TOMM20L activates SIAH1, ARIH1 and BECN1.
The complex of PINK1 + TOMM40L/TOMM40 + TOMM70 + TOMM20/TOMM20L activates PRKN by phosphorylation.
ARIH1 activates the complex of UBC group + MFN1 group by ubiquitination.
SIAH1 activates the complex of UBC group + MFN1 group by ubiquitination.
PRKN activates the complex of UBC group + MFN1 group by ubiquitination.
PRKN inhibits MFN2.
MFN2 binds OPA1.
MUL1 activates the complex of UBC group + MFN1 group by ubiquitination.
TBK1 activates SQSTM1, CALCOCO2 and OPTN by phosphorylation.
CALCOCO2 binds GABARAPL2 group.
SQSTM1 binds GABARAPL2 group.
OPTN binds GABARAPL2 group.
USP8 activates PRKN.
USP15 inhibits MFN1 group.
MFN1 group binds TAX1BP1, SQSTM1, CALCOCO2, OPTN and NBR1.
TAX1BP1 binds GABARAPL2 group.
NBR1 binds GABARAPL2 group.
USP30 inhibits MFN1 group.
CSNK2A1/CSNK2A2/CSNK2B inhibits FUNDC1 by phosphorylation.
SRC inhibits FUNDC1 by phosphorylation.
ULK1 activates FUNDC1, BNIP3 and BNIP3L by phosphorylation.
BNIP3L binds GABARAPL2 group.
BNIP3 binds GABARAPL2 group.
EIF2AK3 phosphorylates EIF2S1/105815896 [EIF2S1].
EIF2S1/105815896 [EIF2S1] activates ATF4.
ATF4 induces expression of PRKN.
HRAS group (HRAS, KRAS, NRAS, MRAS, RRAS, RRAS2) indirectly activates HIF1A.
HIF1A induces expression of BNIP3 and BNIP3L.
MAPK10/MAPK9/105815999 [JNK] activates JUN by phosphorylation.
E2F1 induces expression of BNIP3.
RELA represses expression of BNIP3.
BCL2L13 binds GABARAPL2 group.
FKBP8 binds GABARAPL2 group.
MUL1 binds GABARAPL2 group.
SAMM50 binds GABARAPL2 group.
PHB2 binds GABARAPL2 group.
NLRX1 binds GABARAPL2 group.
MTX2/MTX1/MTX3 binds GABARAPL2 group.
FOXO3 activates CITED2.
CITED2 represses expression of BNIP3L.
SP1 induces expression of BNIP3L.
TP53 induces expression of BNIP3L.
RABGEF1 activates RAB5A/RAB5B/RAB5C.
The complex of MON1B/MON1A + CCZ1 activates RAB7A/RAB7B.
PRKN indirectly activates MITF, TFEB and TFE3.
FIS1 activates TBC1D15/TBC1D17/105815466 [TBC1D15].
TBC1D15/TBC1D17/105815466 [TBC1D15] activates RAB7A/RAB7B.

## Genes
CSNK2A1 (105804919): casein kinase II subunit alpha [K03097; EC 2.7.11.1]
BCL2L1 (105804942): bcl-2-like protein 1 [K04570]
E2F1 (105804948): transcription factor E2F1 [K17454]
MAP1LC3A (105804954): microtubule-associated proteins 1A/1B light chain 3A [K10435]
PHB2 (105805035): prohibitin-2 [K17081]
ATF4 (105805232): cyclic AMP-dependent transcription factor ATF-4 [K04374]
SMURF1 (105806029): E3 ubiquitin-protein ligase SMURF1 [K04678; EC 2.3.2.26]
CCZ1 (105806036): vacuolar fusion protein CCZ1 homolog [K27045]
MFN1 (105806239): mitofusin-1 [K21356; EC 3.6.5.-]
JUN (105806347): transcription factor AP-1 [K04448]
TOMM40L (105806450): mitochondrial import receptor subunit TOM40B [K11518]
RABGEF1 (105807075): rab5 GDP/GTP exchange factor isoform X1 [K20131]
ARIH1 (105807290): E3 ubiquitin-protein ligase ARIH1 [K11968; EC 2.3.2.31]
TAX1BP1 (105807350): tax1-binding protein 1 isoform X1 [K21347]
TFEB (105807436): transcription factor EB [K15590]
KRAS (105807545): GTPase KRas [K07827]
GABARAPL2 (105807995): gamma-aminobutyric acid receptor-associated protein-like 2 [K08341]
MON1B (105808016): vacuolar fusion protein MON1 homolog B isoform X1 [K20195]
TBC1D15 (105808382): TBC1 domain family member 15 [K20168]
OPA1 (105808416): dynamin-like 120 kDa protein, mitochondrial [K17079; EC 3.6.5.5]
ATG9A (105808786): autophagy-related protein 9A [K17907]
FUNDC1 (105809045): FUN14 domain-containing protein 1 [K17986]
TBC1D17 (105809366): TBC1 domain family member 17 [K19945]
RRAS (105809401): ras-related protein R-Ras [K07829]
EIF2AK3 (105810299): eukaryotic translation initiation factor 2-alpha kinase 3 isoform X1 [K08860; EC 2.7.11.1]
105810391: microtubule-associated proteins 1A/1B light chain 3C [K10435]
NRAS (105810591): GTPase NRas [K07828]
AMBRA1 (105811088): activating molecule in BECN1-regulated autophagy protein 1 isoform X1 [K17985]
PRKN (105812371): E3 ubiquitin-protein ligase parkin [K04556; EC 2.3.2.31]
MAPK10 (105812700): mitogen-activated protein kinase 10 isoform X1 [K04440; EC 2.7.11.24]
CSNK2A2 (105813220): casein kinase II subunit alpha' isoform X1 [K03097; EC 2.7.11.1]
RHOT1 (105813583): mitochondrial Rho GTPase 1 isoform X1 [K07870; EC 3.6.5.-]
USP8 (105814259): ubiquitin carboxyl-terminal hydrolase 8 [K11839; EC 3.4.19.12]
105814728: bcl-2-like protein 1 isoform X1 [K04570]
RPS27A (105814769): ubiquitin-40S ribosomal protein S27a [K02977]
USP30 (105815092): ubiquitin carboxyl-terminal hydrolase 30 [K11851; EC 3.4.19.12]
CITED2 (105815340): cbp/p300-interacting transactivator 2 [K21361]
105815466: TBC1 domain family member 15 [K20168]
MTX2 (105815521): metaxin-2 [K17776]
BCL2L13 (105815789): bcl-2-like protein 13 [K15485]
105815896: translation initiation factor 2 subunit 1 [K03237]
FOXO3 (105815931): forkhead box protein O3 [K09408]
105815999: mitogen-activated protein kinase 8 [K04440; EC 2.7.11.24]
HRAS (105816561): GTPase HRas isoform X1 [K02833]
GABARAPL1 (105816656): gamma-aminobutyric acid receptor-associated protein-like 1 [K08341]
TFE3 (105816779): transcription factor E3 [K09105]
TOMM70 (105817175): mitochondrial import receptor subunit TOM70 [K17768]
TOMM40 (105817645): mitochondrial import receptor subunit TOM40 homolog [K11518]
RAB5B (105817842): ras-related protein Rab-5B [K07888]
CSNK2B (105817894): casein kinase II subunit beta [K03115]
SP1 (105818043): transcription factor Sp1 isoform X1 [K04684]
105818097: ubiquitin-large subunit ribosomal protein L40e [K02927]
FKBP8 (105818138): peptidyl-prolyl cis-trans isomerase FKBP8 [K09574; EC 5.2.1.8]
105818146: ubiquitin-large subunit ribosomal protein L40e [K02927]
RRAS2 (105818410): ras-related protein R-Ras2 [K07830]
TRAF2 (105818690): TNF receptor-associated factor 2 [K03173; EC 2.3.2.27]
SIAH1 (105818878): E3 ubiquitin-protein ligase SIAH1 [K04506; EC 2.3.2.27]
NLRX1 (105819239): NLR family member X1 [K12653]
TP53 (105819395): cellular tumor antigen p53 [K04451]
GABARAP (105819431): gamma-aminobutyric acid receptor-associated protein [K08341]
MITF (105819508): microphthalmia-associated transcription factor isoform X1 [K09455]
RAB7A (105819700): ras-related protein Rab-7a [K07897; EC 3.6.5.2]
HIF1A (105819837): hypoxia-inducible factor 1-alpha isoform X1 [K08268]
EIF2S1 (105819858): eukaryotic translation initiation factor 2 subunit 1 [K03237]
VCP (105819976): transitional endoplasmic reticulum ATPase [K13525]
NBR1 (105820204): next to BRCA1 gene 1 protein [K17987]
BECN1 (105820245): beclin-1 isoform X1 [K08334]
RAB5C (105820246): ras-related protein Rab-5C [K07889]
PGAM5 (105820722): serine/threonine-protein phosphatase PGAM5, mitochondrial isoform X1 [K15637; EC 3.1.3.16]
ULK1 (105820727): serine/threonine-protein kinase ULK1 isoform X1 [K21357; EC 2.7.11.1]
AMFR (105820873): E3 ubiquitin-protein ligase AMFR [K10636; EC 2.3.2.36]
MAP1LC3B (105821039): microtubule-associated proteins 1A/1B light chain 3B [K10435]
RAB7B (105821193): ras-related protein Rab-7b isoform X1 [K07898]
BNIP3 (105821407): BCL2/adenovirus E1B 19 kDa protein-interacting protein 3 [K15464]
MTX1 (105821901): metaxin-1 isoform X1 [K17776]
SRC (105822028): proto-oncogene tyrosine-protein kinase Src [K05704; EC 2.7.10.2]
PINK1 (105822308): serine/threonine-protein kinase PINK1, mitochondrial [K05688; EC 2.7.11.1]
MUL1 (105822310): mitochondrial ubiquitin ligase activator of NFKB 1 [K15688; EC 2.3.2.27]
SMURF2 (105822532): E3 ubiquitin-protein ligase SMURF2 [K04678; EC 2.3.2.26]
RHOT2 (105822597): mitochondrial Rho GTPase 2 isoform X1 [K07871; EC 3.6.5.-]
MARCHF5 (105822701): E3 ubiquitin-protein ligase MARCH5 [K10660; EC 2.3.2.27]
MON1A (105822961): vacuolar fusion protein MON1 homolog A [K20195]
TOMM20 (105823202): mitochondrial import receptor subunit TOM20 homolog [K17770]
SQSTM1 (105823270): sequestosome-1 isoform X1 [K14381]
HUWE1 (105823436): E3 ubiquitin-protein ligase HUWE1 isoform X1 [K10592; EC 2.3.2.26]
MAPK9 (105823643): mitogen-activated protein kinase 9 isoform X1 [K04440; EC 2.7.11.24]
OPTN (105823688): optineurin isoform X1 [K19946]
TBK1 (105824183): serine/threonine-protein kinase TBK1 [K05410; EC 2.7.11.10]
USP15 (105824198): ubiquitin carboxyl-terminal hydrolase 15 isoform X1 [K21343; EC 3.4.19.12]
ATG9B (105824575): LOW QUALITY PROTEIN: autophagy-related protein 9B [K17907]
CALCOCO2 (105824927): calcium-binding and coiled-coil domain-containing protein 2 [K21348]
MFN2 (105824956): mitofusin-2 [K06030; EC 3.6.5.-]
BNIP3L (105825257): BCL2/adenovirus E1B 19 kDa protein-interacting protein 3-like [K15465]
UBC (105825561): polyubiquitin-C [K02927]
TOMM20L (105825908): TOMM20-like protein 1 [K17770]
FIS1 (105826041): mitochondrial fission 1 protein [K17969]
SAMM50 (105826282): sorting and assembly machinery component 50 homolog isoform X1 [K07277]
RAB5A (105826386): ras-related protein Rab-5A [K07887]
MTX3 (105826493): metaxin-3 [K17776]
MRAS (105826598): ras-related protein M-Ras [K07831]
RELA (105827383): transcription factor p65 isoform X1 [K04735]

## Compounds on the reference map, across all species
GDP; GTP

## Related pathways
Autophagy - animal; Apoptosis
